Anaplerotic Reactions in Cycloclasticus pugetii PS 1
Subsystem of EMBL GEMs Cycloclasticus pugetii PS 1, a genome-scale metabolic model of Cycloclasticus pugetii PS 1. It holds 6 reactions and 7 genes.
The model file names no subsystems; reactions are grouped by the subsystem or pathway that their identifiers have in BiGG, VMH, KEGG or MetaCyc, so a group may be only a fragment of its pathway.

1. Isocitrate lyase, EC 4.1.3.1
   Isocitrate → Glyoxylate + Succinate  (cytosol)
   Genes: WP_020162174.1

2. Malate synthase, EC 2.3.3.9
   Acetyl-CoA + Glyoxylate + H2O → Coenzyme A + H+ + L-Malate  (cytosol)
   Genes: WP_020162175.1

3. Malic enzyme (NADP), EC 1.1.1.40
   L-Malate + Nicotinamide adenine dinucleotide phosphate → CO2 + Nicotinamide adenine dinucleotide phosphate - reduced + Pyruvate  (cytosol)
   Genes: WP_020161856.1

4. Inorganic diphosphatase, EC 3.6.1.1
   H2O + Diphosphate → H+ + 2 Phosphate  (cytosol)
   Genes: WP_015005847.1 or WP_015006689.1 or WP_020162483.1

5. Inorganic triphosphatase, EC 3.6.1.25
   H2O + Inorganic triphosphate → H+ + Phosphate + Diphosphate  (cytosol)
   Genes: WP_015005847.1 or WP_020162483.1

6. Phosphoenolpyruvate carboxykinase, EC 4.1.1.49
   ATP + Oxaloacetate → ADP + CO2 + Phosphoenolpyruvate  (cytosol)
   Genes: WP_015006246.1